S-adenosylmethioninamine biosynthesis in Rhinopithecus bieti

Class: Amine and polyamine biosynthesis. Proteins placed by automatic annotation (unreviewed entries).

Sub-pathway: S-adenosylmethioninamine from S-adenosyl-L-methionine
Step 1 of 1: adenosylmethionine decarboxylase (EC 4.1.1.50). Genes: ENSRBIG00000036560.1 (A0A2K6LP81), ENSRBIG00000039525.1 (A0A2K6M6I4), ENSRBIG00000042319.1 (A0A2K6MNV9)
  S-adenosyl-L-methionine + H(+) = S-adenosyl 3-(methylsulfanyl)propylamine + CO2 [RHEA:15981]
